Organism: Reichenbachiella agariperforans. Proteins placed by automatic annotation (unreviewed entries).

Sub-pathway: phosphatidylethanolamine from CDP-diacylglycerol
Step 2 of 2: phosphatidylserine decarboxylase (EC 4.1.1.65). Genes: psd (SAMN04488028_102534, A0A1M6P3L0)
  a 1,2-diacyl-sn-glycero-3-phospho-L-serine + H(+) = a 1,2-diacyl-sn-glycero-3-phosphoethanolamine + CO2 [RHEA:20828]

Pathway: phosphatidylethanolamine biosynthesis (phospholipid metabolism) in Reichenbachiella agariperforans.
